UDP-N-acetyl-alpha-D-glucosamine biosynthesis in Thiohalomonas denitrificans

Class: Nucleotide-sugar biosynthesis. Proteins placed by automatic annotation (unreviewed entries).

Sub-pathway: UDP-N-acetyl-alpha-D-glucosamine from N-acetyl-alpha-D-glucosamine 1-phosphate
Step 1 of 1: UDP-N-acetylglucosamine diphosphorylase (EC 2.7.7.23); glucosamine-1-phosphate N-acetyltransferase (EC 2.3.1.157). Genes: glmU (SAMN03097708_02629, A0A1G5QRN8)
  N-acetyl-alpha-D-glucosamine 1-phosphate + UTP + H(+) = UDP-N-acetyl-alpha-D-glucosamine + diphosphate [RHEA:13509]
  alpha-D-glucosamine 1-phosphate + acetyl-CoA = N-acetyl-alpha-D-glucosamine 1-phosphate + CoA + H(+) [RHEA:13725]
